# Lysine biosynthesis - Pseudomonas gorinensis
KEGG pathway psk00300
Organism: Pseudomonas gorinensis (Prokaryotes > Bacteria > other Gammaproteobacteria > Pseudomonas)
Projected from a reference pathway through KEGG orthologs, so not all of it need apply to this organism.
Only part of this genome's gene assignments is listed here.
Class: Metabolism > Amino acid metabolism

[Lysine biosynthesis, succinyl-DAP pathway, aspartate => lysine (module M00016, complete in this genome)]
1) L-Aspartate => 4-Phospho-L-aspartate. ATP + L-Aspartate <=> ADP + 4-Phospho-L-aspartate (R00480, EC 2.7.2.4). Catalysed by aspartate kinase: U771_24685.
2) 4-Phospho-L-aspartate => L-Aspartate 4-semialdehyde. L-Aspartate 4-semialdehyde + Orthophosphate + NADP+ <=> 4-Phospho-L-aspartate + NADPH + H+ (R02291, EC 1.2.1.11). Catalysed by aspartate-semialdehyde dehydrogenase: U771_21945.
3) L-Aspartate 4-semialdehyde => (2S,4S)-4-Hydroxy-2,3,4,5-tetrahydrodipicolinate. L-Aspartate 4-semialdehyde + Pyruvate <=> (2S,4S)-4-Hydroxy-2,3,4,5-tetrahydrodipicolinate + H2O (R10147, EC 4.3.3.7). Catalysed by 4-hydroxy-tetrahydrodipicolinate synthase: U771_08175, U771_08480, U771_18045.
4) (2S,4S)-4-Hydroxy-2,3,4,5-tetrahydrodipicolinate => 2,3,4,5-Tetrahydrodipicolinate. 2,3,4,5-Tetrahydrodipicolinate + NAD+ + H2O <=> (2S,4S)-4-Hydroxy-2,3,4,5-tetrahydrodipicolinate + NADH + H+ (R04198, EC 1.17.1.8). Catalysed by 4-hydroxy-tetrahydrodipicolinate reductase: U771_27175. Alternatively: 2,3,4,5-Tetrahydrodipicolinate + NADP+ + H2O <=> (2S,4S)-4-Hydroxy-2,3,4,5-tetrahydrodipicolinate + NADPH + H+ (R04199, EC 1.17.1.8). Catalysed by 4-hydroxy-tetrahydrodipicolinate reductase: U771_27175.
5) 2,3,4,5-Tetrahydrodipicolinate => N-Succinyl-2-L-amino-6-oxoheptanedioate. Succinyl-CoA + 2,3,4,5-Tetrahydrodipicolinate + H2O <=> CoA + N-Succinyl-2-L-amino-6-oxoheptanedioate (R04365, EC 2.3.1.117). Catalysed by 2,3,4,5-tetrahydropyridine-2,6-dicarboxylate N-succinyltransferase: U771_07475.
6) N-Succinyl-2-L-amino-6-oxoheptanedioate <=> N-Succinyl-LL-2,6-diaminoheptanedioate. N-Succinyl-LL-2,6-diaminoheptanedioate + 2-Oxoglutarate <=> N-Succinyl-2-L-amino-6-oxoheptanedioate + L-Glutamate (R04475, EC 2.6.1.17). Catalysed by acetylornithine/N-succinyldiaminopimelate aminotransferase: U771_09175, argD (U771_28995); N-succinyldiaminopimelate aminotransferase: U771_07490.
7) N-Succinyl-LL-2,6-diaminoheptanedioate => LL-2,6-Diaminoheptanedioate. N-Succinyl-LL-2,6-diaminoheptanedioate + H2O <=> Succinate + LL-2,6-Diaminoheptanedioate (R02734, EC 3.5.1.18). Catalysed by succinyl-diaminopimelate desuccinylase: U771_07450.
8) LL-2,6-Diaminoheptanedioate <=> meso-2,6-Diaminoheptanedioate (R02735, EC 5.1.1.7). Catalysed by diaminopimelate epimerase: U771_10930, U771_18965, dapF (U771_30730).
9) meso-2,6-Diaminoheptanedioate => L-Lysine. meso-2,6-Diaminoheptanedioate <=> L-Lysine + CO2 (R00451, EC 4.1.1.20). Catalysed by diaminopimelate decarboxylase: U771_30725.

[Further reactions]
* meso-2,6-Diaminoheptanedioate => UDP-N-acetylmuramoyl-L-alanyl-gamma-D-glutamyl-meso-2,6-diaminopimelate. ATP + UDP-N-acetylmuramoyl-L-alanyl-D-glutamate + meso-2,6-Diaminoheptanedioate <=> ADP + Orthophosphate + UDP-N-acetylmuramoyl-L-alanyl-gamma-D-glutamyl-meso-2,6-diaminopimelate (R02788, EC 6.3.2.13). Catalysed by UDP-N-acetylmuramoyl-L-alanyl-D-glutamate--2,6-diaminopimelate ligase: U771_05885.
* UDP-N-acetylmuramoyl-L-alanyl-gamma-D-glutamyl-meso-2,6-diaminopimelate => UDP-N-acetylmuramoyl-L-alanyl-D-glutamyl-6-carboxy-L-lysyl-D-alanyl-D-alanine. ATP + UDP-N-acetylmuramoyl-L-alanyl-gamma-D-glutamyl-meso-2,6-diaminopimelate + D-Alanyl-D-alanine <=> ADP + Orthophosphate + UDP-N-acetylmuramoyl-L-alanyl-D-glutamyl-6-carboxy-L-lysyl-D-alanyl-D-alanine (R04617, EC 6.3.2.10). Catalysed by UDP-N-acetylmuramoyl-tripeptide--D-alanyl-D-alanine ligase: U771_05890.
* L-Homoserine <=> L-Aspartate 4-semialdehyde. L-Homoserine + NAD+ <=> L-Aspartate 4-semialdehyde + NADH + H+ (R01773, EC 1.1.1.3). Catalysed by homoserine dehydrogenase: U771_25955.
* L-Homoserine <=> L-Aspartate 4-semialdehyde. L-Homoserine + NADP+ <=> L-Aspartate 4-semialdehyde + NADPH + H+ (R01775, EC 1.1.1.3). Catalysed by homoserine dehydrogenase: U771_25955.

[Modules complete in this genome]
* Lysine biosynthesis, succinyl-DAP pathway, aspartate => lysine (M00016)
